One subsystem of EMBL GEMs Thermus thermophilus HB8, a genome-scale metabolic model of Thermus thermophilus HB8: 60 reactions and 19 genes.
The model file names no subsystems; reactions are grouped by the subsystem or pathway that their identifiers have in BiGG, VMH, KEGG or MetaCyc, so a group may be only a fragment of its pathway.

reaction | equation | compartment | EC | gene rule | PMID
1,2 diacylglycerol transport via flipping (periplasm to cytoplasm, n-C12:0) | 1,2-Diacyl-sn-glycerol (didodecanoyl, n-C12:0) [periplasm] → 1,2-Diacyl-sn-glycerol (didodecanoyl, n-C12:0) [cytosol] | several | - | - | -
1,2 diacylglycerol transport via flipping (periplasm to cytoplasm, n-C18:0) | 1,2-Diacyl-sn-glycerol (dioctadecanoyl, n-C18:0) [periplasm] → 1,2-Diacyl-sn-glycerol (dioctadecanoyl, n-C18:0) [cytosol] | several | - | - | -
2-Acyl-sn-glycero-3-phosphatidate (n-C14:1) transporter via facilitated diffusion (periplasm) | 2-tetradec-7-enoyl-sn-glycerol 3-phosphate [periplasm] → 2-tetradec-7-enoyl-sn-glycerol 3-phosphate [cytosol] | several | - | - | -
2-Acyl-sn-glycero-3-phosphoethanolamine (n-C12:0) transporter via facilitated diffusion (periplasm) | 2-Acyl-sn-glycero-3-phosphoethanolamine (n-C12:0) [periplasm] → 2-Acyl-sn-glycero-3-phosphoethanolamine (n-C12:0) [cytosol] | several | - | - | -
2-Acyl-sn-glycero-3-phosphoethanolamine (n-C14:0) transporter via facilitated diffusion (periplasm) | 2-Acyl-sn-glycero-3-phosphoethanolamine (n-C14:0) [periplasm] → 2-Acyl-sn-glycero-3-phosphoethanolamine (n-C14:0) [cytosol] | several | - | - | -
2-Acyl-sn-glycero-3-phosphoethanolamine (n-C14:1) transporter via facilitated diffusion (periplasm) | 2-Acyl-sn-glycero-3-phosphoethanolamine (n-C14:1) [periplasm] → 2-Acyl-sn-glycero-3-phosphoethanolamine (n-C14:1) [cytosol] | several | - | - | -
2-Acyl-sn-glycero-3-phosphoethanolamine (n-C16:0) transporter via facilitated diffusion (periplasm) | 2-Acyl-sn-glycero-3-phosphoethanolamine (n-C16:0) [periplasm] → 2-Acyl-sn-glycero-3-phosphoethanolamine (n-C16:0) [cytosol] | several | - | - | -
2-Acyl-sn-glycero-3-phosphoethanolamine (n-C16:1) transporter via facilitated diffusion (periplasm) | 2-Acyl-sn-glycero-3-phosphoethanolamine (n-C16:1) [periplasm] → 2-Acyl-sn-glycero-3-phosphoethanolamine (n-C16:1) [cytosol] | several | - | - | -
2-Acyl-sn-glycero-3-phosphoethanolamine (n-C18:0) transporter via facilitated diffusion (periplasm) | 2-Acyl-sn-glycero-3-phosphoethanolamine (n-C18:0) [periplasm] → 2-Acyl-sn-glycero-3-phosphoethanolamine (n-C18:0) [cytosol] | several | - | - | -
2-Acyl-sn-glycero-3-phosphoglycerol (n-C12:0) transporter via facilitated diffusion (periplasm) | 2-Acyl-sn-glycero-3-phosphoglycerol (n-C12:0) [periplasm] → 2-Acyl-sn-glycero-3-phosphoglycerol (n-C12:0) [cytosol] | several | - | - | -
2-Acyl-sn-glycero-3-phosphoglycerol (n-C14:0) transporter via facilitated diffusion (periplasm) | 2-Acyl-sn-glycero-3-phosphoglycerol (n-C14:0) [periplasm] → 2-Acyl-sn-glycero-3-phosphoglycerol (n-C14:0) [cytosol] | several | - | - | -
2-Acyl-sn-glycero-3-phosphoglycerol (n-C14:1) transporter via facilitated diffusion (periplasm) | 2-Acyl-sn-glycero-3-phosphoglycerol (n-C14:1) [periplasm] → 2-Acyl-sn-glycero-3-phosphoglycerol (n-C14:1) [cytosol] | several | - | - | -
2-Acyl-sn-glycero-3-phosphoglycerol (n-C18:1) transporter via facilitated diffusion (periplasm) | 2-Acyl-sn-glycero-3-phosphoglycerol (n-C18:1) [periplasm] → 2-Acyl-sn-glycero-3-phosphoglycerol (n-C18:1) [cytosol] | several | - | - | -
4-hydroxy-L-threonine transport | H+ [periplasm] + 4-Hydroxy-L-threonine [periplasm] ⇌ 4-Hydroxy-L-threonine [cytosol] + H+ [cytosol] | several | - | - | -
Acetate reversible transport via proton symport (periplasm) | Acetate [periplasm] + H+ [periplasm] ⇌ Acetate [cytosol] + H+ [cytosol] | several | - | YP_144085.1 | -
Na+/Acetate symport (periplasm) | Acetate [periplasm] + Sodium [periplasm] ⇌ Acetate [cytosol] + Sodium [cytosol] | several | - | YP_144085.1 | -
Butyrate transport via proton symport, reversible (periplasm) | Butyrate (n-C4:0) [periplasm] + H+ [periplasm] ⇌ Butyrate (n-C4:0) [cytosol] + H+ [cytosol] | several | - | YP_144085.1 | -
Butyrate transport via sodium symport (periplasm) | Butyrate (n-C4:0) [periplasm] + Sodium [periplasm] → Butyrate (n-C4:0) [cytosol] + Sodium [cytosol] | several | - | YP_144085.1 | -
Calcium transport via ABC system (periplasm) | ATP [cytosol] + H2O [cytosol] + Calcium [periplasm] → ADP [cytosol] + Calcium [cytosol] + H+ [cytosol] + Phosphate [cytosol] | several | 3.6.3.8 | YP_144407.1 | -
L-cysteine export via facilitated transport | L-Cysteine [cytosol] → L-Cysteine [periplasm] | several | - | YP_144529.1 | -
D-arabinose transport via proton antiport (periplasm) | H+ [periplasm] + D Arabinose [cytosol] → H+ [cytosol] + D Arabinose [periplasm] | several | - | YP_145320.1 | -
Iron (II) transport via ABC system (GTP) (periplasm) | GTP [cytosol] + H2O [cytosol] + Fe2+ [periplasm] → Fe2+ [cytosol] + GDP [cytosol] + H+ [cytosol] + Phosphate [cytosol] | several | - | YP_143386.1 | -
Iron (III) transport via ABC system (GTP) (periplasm) | GTP [cytosol] + H2O [cytosol] + Fe3+ [periplasm] → Fe3+ [cytosol] + GDP [cytosol] + H+ [cytosol] + Phosphate [cytosol] | several | - | YP_143386.1 | -
Enterochelin transport (secretion) | Enterochelin [cytosol] + H+ [periplasm] → H+ [cytosol] + Enterochelin [periplasm] | several | - | YP_144581.1 | -
Formamide transport | Formamide [cytosol] ⇌ Formamide [periplasm] | several | - | - | -
Glycerol transport via channel (periplasm) | Glycerol [cytosol] ⇌ Glycerol [periplasm] | several | - | none (spontaneous) | -
H2O transport via diffusion (periplasm) | H2O [periplasm] ⇌ H2O [cytosol] | several | - | none (spontaneous) | -
L-isoleucine transport via ABC system (periplasm) | ATP [cytosol] + H2O [cytosol] + L-Isoleucine [periplasm] → ADP [cytosol] + H+ [cytosol] + L-Isoleucine [cytosol] + Phosphate [cytosol] | several | - | YP_143713.1 and YP_143715.1 and YP_143851.1 and YP_143856.1 and YP_144601.1 | -
L-isoleucine reversible transport via proton symport (periplasm) | H+ [periplasm] + L-Isoleucine [periplasm] ⇌ H+ [cytosol] + L-Isoleucine [cytosol] | several | - | - | -
L-leucine transport via ABC system (periplasm) | ATP [cytosol] + H2O [cytosol] + L-Leucine [periplasm] → ADP [cytosol] + H+ [cytosol] + L-Leucine [cytosol] + Phosphate [cytosol] | several | - | (YP_143713.1 and YP_143960.1 and YP_144597.1 and YP_144598.1) or (YP_143713.1 and YP_143715.1 and YP_143851.1 and YP_143856.1 and YP_144601.1) | -
L-lysine transport via ABC system (periplasm) | ATP [cytosol] + H2O [cytosol] + L-Lysine [periplasm] → ADP [cytosol] + H+ [cytosol] + L-Lysine [cytosol] + Phosphate [cytosol] | several | 3.6.3.21 | YP_144436.1 and YP_144702.1 | -
Phosphatidate transport via ABC system (n-C12:0, periplasm) | ATP [cytosol] + H2O [cytosol] + 1,2-didodecanoyl-sn-glycerol 3-phosphate [cytosol] → ADP [cytosol] + H+ [cytosol] + Phosphate [cytosol] + 1,2-didodecanoyl-sn-glycerol 3-phosphate [periplasm] | several | - | YP_144607.1 or YP_144608.1 | -
Phosphatidate transport via ABC system (n-C14:0, periplasm) | ATP [cytosol] + H2O [cytosol] + 1,2-ditetradecanoyl-sn-glycerol 3-phosphate [cytosol] → ADP [cytosol] + H+ [cytosol] + Phosphate [cytosol] + 1,2-ditetradecanoyl-sn-glycerol 3-phosphate [periplasm] | several | - | YP_144607.1 or YP_144608.1 | -
Phosphatidate transport via ABC system (n-C14:1, periplasm) | ATP [cytosol] + H2O [cytosol] + 1,2-ditetradec-7-enoyl-sn-glycerol 3-phosphate [cytosol] → ADP [cytosol] + H+ [cytosol] + Phosphate [cytosol] + 1,2-ditetradec-7-enoyl-sn-glycerol 3-phosphate [periplasm] | several | - | YP_144607.1 or YP_144608.1 | -
Phosphatidate transport via ABC system (n-C16:0, periplasm) | ATP [cytosol] + H2O [cytosol] + 1,2-dihexadecanoyl-sn-glycerol 3-phosphate [cytosol] → ADP [cytosol] + H+ [cytosol] + Phosphate [cytosol] + 1,2-dihexadecanoyl-sn-glycerol 3-phosphate [periplasm] | several | - | YP_144607.1 or YP_144608.1 | -
Phosphatidate transport via ABC system (n-C16:1, periplasm) | ATP [cytosol] + H2O [cytosol] + 1,2-dihexadec-9-enoyl-sn-glycerol 3-phosphate [cytosol] → ADP [cytosol] + H+ [cytosol] + Phosphate [cytosol] + 1,2-dihexadec-9-enoyl-sn-glycerol 3-phosphate [periplasm] | several | - | YP_144607.1 or YP_144608.1 | -
Phosphatidate transport via ABC system (n-C18:0, periplasm) | ATP [cytosol] + H2O [cytosol] + 1,2-dioctadecanoyl-sn-glycerol 3-phosphate [cytosol] → ADP [cytosol] + H+ [cytosol] + Phosphate [cytosol] + 1,2-dioctadecanoyl-sn-glycerol 3-phosphate [periplasm] | several | - | YP_144607.1 or YP_144608.1 | -
Phosphatidate transport via ABC system (n-C18:1, periplasm) | ATP [cytosol] + H2O [cytosol] + 1,2-dioctadec-11-enoyl-sn-glycerol 3-phosphate [cytosol] → ADP [cytosol] + H+ [cytosol] + Phosphate [cytosol] + 1,2-dioctadec-11-enoyl-sn-glycerol 3-phosphate [periplasm] | several | - | YP_144607.1 or YP_144608.1 | -
Phosphatidylethanolamine transport via ABC system (n-C12:0, periplasm) | ATP [cytosol] + H2O [cytosol] + Phosphatidylethanolamine (didodecanoyl, n-C12:0) [cytosol] → ADP [cytosol] + H+ [cytosol] + Phosphate [cytosol] + Phosphatidylethanolamine (didodecanoyl, n-C12:0) [periplasm] | several | - | YP_144607.1 or YP_144608.1 | -
Phosphatidylethanolamine transport via ABC system (n-C14:0, periplasm) | ATP [cytosol] + H2O [cytosol] + Phosphatidylethanolamine (ditetradecanoyl, n-C14:0) [cytosol] → ADP [cytosol] + H+ [cytosol] + Phosphate [cytosol] + Phosphatidylethanolamine (ditetradecanoyl, n-C14:0) [periplasm] | several | - | YP_144607.1 or YP_144608.1 | -
Phosphatidylethanolamine transport via ABC system (n-C14:1, periplasm) | ATP [cytosol] + H2O [cytosol] + Phosphatidylethanolamine (ditetradec-7-enoyl, n-C14:1) [cytosol] → ADP [cytosol] + H+ [cytosol] + Phosphate [cytosol] + Phosphatidylethanolamine (ditetradec-7-enoyl, n-C14:1) [periplasm] | several | - | YP_144607.1 or YP_144608.1 | -
Phosphatidylethanolamine transport via ABC system (n-C16:0, periplasm) | ATP [cytosol] + H2O [cytosol] + Phosphatidylethanolamine (dihexadecanoyl, n-C16:0) [cytosol] → ADP [cytosol] + H+ [cytosol] + Phosphate [cytosol] + Phosphatidylethanolamine (dihexadecanoyl, n-C16:0) [periplasm] | several | - | YP_144607.1 or YP_144608.1 | -
Phosphatidylethanolamine transport via ABC system (n-C16:1, periplasm) | ATP [cytosol] + H2O [cytosol] + Phosphatidylethanolamine (dihexadec-9enoyl, n-C16:1) [cytosol] → ADP [cytosol] + H+ [cytosol] + Phosphate [cytosol] + Phosphatidylethanolamine (dihexadec-9enoyl, n-C16:1) [periplasm] | several | - | YP_144607.1 or YP_144608.1 | -
Phosphatidylethanolamine transport via ABC system (n-C18:0, periplasm) | ATP [cytosol] + H2O [cytosol] + Phosphatidylethanolamine (dioctadecanoyl, n-C18:0) [cytosol] → ADP [cytosol] + H+ [cytosol] + Phosphate [cytosol] + Phosphatidylethanolamine (dioctadecanoyl, n-C18:0) [periplasm] | several | - | YP_144607.1 or YP_144608.1 | -
Phosphatidylglycerol transport via ABC system (n-C12:0, periplasm) | ATP [cytosol] + H2O [cytosol] + Phosphatidylglycerol (didodecanoyl, n-C12:0) [cytosol] → ADP [cytosol] + H+ [cytosol] + Phosphate [cytosol] + Phosphatidylglycerol (didodecanoyl, n-C12:0) [periplasm] | several | - | YP_144607.1 or YP_144608.1 | -
Phosphatidylglycerol transport via ABC system (n-C14:0, periplasm) | ATP [cytosol] + H2O [cytosol] + Phosphatidylglycerol (ditetradecanoyl, n-C14:0) [cytosol] → ADP [cytosol] + H+ [cytosol] + Phosphate [cytosol] + Phosphatidylglycerol (ditetradecanoyl, n-C14:0) [periplasm] | several | - | YP_144607.1 or YP_144608.1 | -
Phosphatidylglycerol transport via ABC system (n-C14:1, periplasm) | ATP [cytosol] + H2O [cytosol] + Phosphatidylglycerol (ditetradec-7-enoyl, n-C14:1) [cytosol] → ADP [cytosol] + H+ [cytosol] + Phosphate [cytosol] + Phosphatidylglycerol (ditetradec-7-enoyl, n-C14:1) [periplasm] | several | - | YP_144607.1 or YP_144608.1 | -
Phosphatidylglycerol transport via ABC system (n-C16:0, periplasm) | ATP [cytosol] + H2O [cytosol] + Phosphatidylglycerol (dihexadecanoyl, n-C16:0) [cytosol] → ADP [cytosol] + H+ [cytosol] + Phosphate [cytosol] + Phosphatidylglycerol (dihexadecanoyl, n-C16:0) [periplasm] | several | - | YP_144607.1 or YP_144608.1 | -
Phosphatidylglycerol transport via ABC system (n-C16:1, periplasm) | ATP [cytosol] + H2O [cytosol] + Phosphatidylglycerol (dihexadec-9-enoyl, n-C16:1) [cytosol] → ADP [cytosol] + H+ [cytosol] + Phosphate [cytosol] + Phosphatidylglycerol (dihexadec-9-enoyl, n-C16:1) [periplasm] | several | - | YP_144607.1 or YP_144608.1 | -
Phosphatidylglycerol transport via ABC system (n-C18:0, periplasm) | ATP [cytosol] + H2O [cytosol] + Phosphatidylglycerol (dioctadecanoyl, n-C18:0) [cytosol] → ADP [cytosol] + H+ [cytosol] + Phosphate [cytosol] + Phosphatidylglycerol (dioctadecanoyl, n-C18:0) [periplasm] | several | - | YP_144607.1 or YP_144608.1 | -
Phosphatidylglycerol transport via ABC system (n-C18:1, periplasm) | ATP [cytosol] + H2O [cytosol] + Phosphatidylglycerol (dioctadec-11-enoyl, n-C18:1) [cytosol] → ADP [cytosol] + H+ [cytosol] + Phosphate [cytosol] + Phosphatidylglycerol (dioctadec-11-enoyl, n-C18:1) [periplasm] | several | - | YP_144607.1 or YP_144608.1 | -
Phosphatidylglycerophosphate transport via ABC system (n-C18:0, periplasm) | ATP [cytosol] + H2O [cytosol] + Phosphatidylglycerophosphate (dioctadecanoyl, n-C18:0) [cytosol] → ADP [cytosol] + H+ [cytosol] + Phosphate [cytosol] + Phosphatidylglycerophosphate (dioctadecanoyl, n-C18:0) [periplasm] | several | - | YP_144607.1 or YP_144608.1 | -
Phosphatidylglycerophosphate transport via ABC system (n-C18:1, periplasm) | ATP [cytosol] + H2O [cytosol] + Phosphatidylglycerophosphate (dioctadec-11-enoyl, n-C18:1) [cytosol] → ADP [cytosol] + H+ [cytosol] + Phosphate [cytosol] + Phosphatidylglycerophosphate (dioctadec-11-enoyl, n-C18:1) [periplasm] | several | - | YP_144607.1 or YP_144608.1 | -
H+/Propionate symporter (periplasm) | H+ [periplasm] + Propionate (n-C3:0) [periplasm] → H+ [cytosol] + Propionate (n-C3:0) [cytosol] | several | - | YP_144085.1 | -
Na+/Propionate symporter (periplasm) | Sodium [periplasm] + Propionate (n-C3:0) [periplasm] → Sodium [cytosol] + Propionate (n-C3:0) [cytosol] | several | - | YP_144085.1 | -
Pyruvate reversible transport via proton symport (periplasm) | H+ [periplasm] + Pyruvate [periplasm] ⇌ H+ [cytosol] + Pyruvate [cytosol] | several | - | YP_144085.1 | -
Pyruvate transport via sodium symport | Sodium [periplasm] + Pyruvate [periplasm] → Sodium [cytosol] + Pyruvate [cytosol] | several | - | YP_144085.1 | -
L-valine transport via ABC system (periplasm) | ATP [cytosol] + H2O [cytosol] + L-Valine [periplasm] → ADP [cytosol] + H+ [cytosol] + Phosphate [cytosol] + L-Valine [cytosol] | several | - | YP_143713.1 and YP_143715.1 and YP_143851.1 and YP_143856.1 and YP_144601.1 | -
Melibiose transport in via symport (periplasm) | H+ [periplasm] + Melibiose [periplasm] → H+ [cytosol] + Melibiose [cytosol] | several | - | YP_145275.1 | -
Melibiose transport in via antiport (periplasm) | Melibiose [cytosol] + H+ [periplasm] → H+ [cytosol] + Melibiose [periplasm] | several | - | - | -

Subsystem: Transport, Inner Membrane